Translation factors in Sulfurivermis fontis JG42

Genome GCF_004001245.1 (Gammaproteobacteria); 11 of 21 orthologous groups present.

- TufA, Translation elongation factor EF-Tu, a GTPase (COG0050): EP379_RS03290 (WP_127475816.1, 396 aa)
- Pth, Peptidyl-tRNA hydrolase (COG0193; EC 3.1.1.29): EP379_RS12835 (WP_127478183.1, 193 aa)
  an N-acyl-L-alpha-aminoacyl-tRNA + H2O = an N-acyl-L-amino acid + a tRNA + H(+)
- PrfA, Protein chain release factor RF1 (COG0216): EP379_RS12875 (WP_127478189.1, 361 aa)
- Efp, Translation elongation factor P (EF-P)/translation initiation factor 5A (eIF-5A) (COG0231): EP379_RS15555 (WP_127478645.1, 185 aa)
- Tsf, Translation elongation factor EF-Ts (COG0264): EP379_RS08120 (WP_127477326.1, 295 aa)
- InfC, Translation initiation factor IF-3 (COG0290): EP379_RS06915 (WP_269471033.1, 165 aa)
- InfA, Translation initiation factor IF-1 (COG0361): EP379_RS07945 (WP_127477296.1, 72 aa)
- FusA, Translation elongation factor EF-G, a GTPase (COG0480): EP379_RS03350 (WP_127475840.1, 698 aa)
- InfB, Translation initiation factor IF-2, a GTPase (COG0532): EP379_RS06000 (WP_127476834.1, 862 aa)
- PrfB, Protein chain release factor PrfB (COG1186): EP379_RS07275 (WP_127477175.1, 365 aa)
- PrfC, Peptide chain release factor RF-3 (COG4108): EP379_RS10645 (WP_127477790.1, 526 aa)
Not found in this genome: SUI1 (COG0023), SUI2 (COG1093), GCD2 (COG1184), eRF1 (COG1503), GCD7 (COG1601), TIF6 (COG1976), EFB1 (COG2092), SelB (COG3276), TEF1 (COG5256), GCD11 (COG5257)
